# Nutrient uptake > nitrogen assimilation > nitrate assimilation > nitrite reductase

Organism: Digitaria exilis
Source: MapMan bin assignment (PLAZA 5.0)

Genes assigned to this bin (2):
- DexiUA01G0003210
- Dexi1B01G0027190

Identifier: 25.1.3.2
Parent bin: Nutrient uptake > nitrogen assimilation > nitrate assimilation
